61621 (GEMsforTrophicLevels): Formation and hydrolysis of cholesterol esters
Organism: Rhinopithecus bieti
179 reactions and 4 genes.

reaction | equation | compartment | EC | gene rule | PMID
HMR_3537 | cholesterol-ester plasma pool => 0.0001 cholesterol-ester-10,13,16,19-docosa + 0.0001 cholesterol-ester-10,13,16-docosa + 0.0001 cholesterol-ester-10-hepta + 0.0001 cholesterol-ester-11,14,17-eico + 0.0001 cholesterol-ester-11,14-eicosa + 0.0001 cholesterol-ester-11-docose + 0.0001 cholesterol-ester-11-eico + 0.0001 cholesterol-ester-12,15,18,21-tetracosa + 0.0001 cholesterol-ester-13,16,19-doco + 0.0001 cholesterol-ester-13,16-docosa + 0.0001 cholesterol-ester-13-docose + 0.0001 cholesterol-ester-13-eicose + 0.0001 cholesterol-ester-13-octade + 0.0001 cholesterol-ester-15-tetra + 0.0041 cholesterol-ester-4,7,10,13,16,19-doco + 0.0001 cholesterol-ester-4,7,10,13,16-docosa + 0.0071 cholesterol-ester-5,8,11,14,17-eico + 0.0001 cholesterol-ester-5,8,11-eico + 0.0001 cholesterol-ester-5-tetra + 0.0001 cholesterol-ester-6,9,12,15,18,21-tetra + 0.0001 cholesterol-ester-6,9,12,15,18-tetraco + 0.0001 cholesterol-ester-6,9,12,15-octa + 0.0001 cholesterol-ester-6,9-octa + 0.0001 cholesterol-ester-7,10,13,16,19-docosa + 0.0001 cholesterol-ester-7,10,13,16-docosa + 0.0406 cholesterol-ester-7-hexa + 0.0001 cholesterol-ester-7-octade + 0.0001 cholesterol-ester-7-tetrade + 0.0001 cholesterol-ester-8,11,14,17-eico + 0.0001 cholesterol-ester-8,11-eico + 0.0001 cholesterol-ester-9,12,15,18,21-tetra + 0.0001 cholesterol-ester-9,12,15,18-tetraco + 0.0001 cholesterol-ester-9-eicose + 0.0001 cholesterol-ester-9-heptade + 0.0001 cholesterol-ester-9-octa + 0.0001 cholesterol-ester-9-tetrade + 0.0518 cholesterol-ester-arach + 0.0001 cholesterol-ester-cis-vac + 0.005 cholesterol-ester-dihomo-gamma + 0.0001 cholesterol-ester-docosa + 0.0001 cholesterol-ester-eico + 0.0001 cholesterol-ester-gamma-lin + 0.0001 cholesterol-ester-heneico + 0.0001 cholesterol-ester-hepta + 0.0001 cholesterol-ester-hexacosa + 0.0001 cholesterol-ester-hexecose + 0.0001 cholesterol-ester-laur + 0.5254 cholesterol-ester-lin + 0.0061 cholesterol-ester-linolen + 0.0081 cholesterol-ester-myrist + 0.0001 cholesterol-ester-nanode + 0.1958 cholesterol-ester-ol + 0.138 cholesterol-ester-palm + 0.0001 cholesterol-ester-palmn + 0.0001 cholesterol-ester-penta + 0.0132 cholesterol-ester-stea + 0.0001 cholesterol-ester-tetraco + 0.0001 cholesterol-ester-trico + 0.0001 cholesterol-ester-tridec | lysosome | - | - | -
HMR_3584 | cholesterol-ester-10,13,16,19-docosa + H2O => 10,13,16,19-docosatetraenoic acid + cholesterol + H+ | lysosome | 3.1.1.13 | CEL or LIPA | -
HMR_3596 | cholesterol-ester-10,13,16-docosa + H2O => 10,13,16-docosatriynoic acid + cholesterol + H+ | lysosome | 3.1.1.13 | CEL or LIPA | -
HMR_3549 | cholesterol-ester-10-hepta + H2O => (10Z)-heptadecenoic acid + cholesterol + H+ | lysosome | 3.1.1.13 | CEL or LIPA | -
HMR_3582 | cholesterol-ester-11,14,17-eico + H2O => (11Z,14Z,17Z)-eicosatrienoic acid + cholesterol + H+ | lysosome | 3.1.1.13 | CEL or LIPA | -
HMR_3594 | cholesterol-ester-11,14-eicosa + H2O => (11Z,14Z)-eicosadienoic acid + cholesterol + H+ | lysosome | 3.1.1.13 | CEL or LIPA | -
HMR_3568 | cholesterol-ester-11-docose + H2O => cholesterol + cis-cetoleic acid + H+ | lysosome | 3.1.1.13 | CEL or LIPA | -
HMR_3561 | cholesterol-ester-11-eico + H2O => cholesterol + cis-gondoic acid + H+ | lysosome | 3.1.1.13 | CEL or LIPA | -
HMR_3585 | cholesterol-ester-12,15,18,21-tetracosa + H2O => 12,15,18,21-tetracosatetraenoic acid + cholesterol + H+ | lysosome | 3.1.1.13 | CEL or LIPA | -
HMR_3583 | cholesterol-ester-13,16,19-doco + H2O => 13,16,19-docosatrienoic acid + cholesterol + H+ | lysosome | 3.1.1.13 | CEL or LIPA | -
HMR_3595 | cholesterol-ester-13,16-docosa + H2O => (13Z,16Z)-docosadienoic acid + cholesterol + H+ | lysosome | 3.1.1.13 | CEL or LIPA | -
HMR_3567 | cholesterol-ester-13-docose + H2O => cholesterol + cis-erucic acid + H+ | lysosome | 3.1.1.13 | CEL or LIPA | -
HMR_3560 | cholesterol-ester-13-eicose + H2O => (13Z)-eicosenoic acid + cholesterol + H+ | lysosome | 3.1.1.13 | CEL or LIPA | -
HMR_3553 | cholesterol-ester-13-octade + H2O => (13Z)-octadecenoic acid + cholesterol + H+ | lysosome | 3.1.1.13 | CEL or LIPA | -
HMR_3571 | cholesterol-ester-15-tetra + H2O => cholesterol + H+ + nervonic acid | lysosome | 3.1.1.13 | CEL or LIPA | -
HMR_3581 | cholesterol-ester-4,7,10,13,16,19-doco + H2O => cholesterol + DHA + H+ | lysosome | 3.1.1.13 | CEL or LIPA | -
HMR_3593 | cholesterol-ester-4,7,10,13,16-docosa + H2O => (4Z,7Z,10Z,13Z,16Z)-DPA + cholesterol + H+ | lysosome | 3.1.1.13 | CEL or LIPA | -
HMR_3577 | cholesterol-ester-5,8,11,14,17-eico + H2O => cholesterol + EPA + H+ | lysosome | 3.1.1.13 | CEL or LIPA | -
HMR_3564 | cholesterol-ester-5,8,11-eico + H2O => cholesterol + H+ + mead acid | lysosome | 3.1.1.13 | CEL or LIPA | -
HMR_3543 | cholesterol-ester-5-tetra + H2O => cholesterol + H+ + physeteric acid | lysosome | 3.1.1.13 | CEL or LIPA | -
HMR_3580 | cholesterol-ester-6,9,12,15,18,21-tetra + H2O => (6Z,9Z,12Z,15Z,18Z,21Z)-THA + cholesterol + H+ | lysosome | 3.1.1.13 | CEL or LIPA | -
HMR_3592 | cholesterol-ester-6,9,12,15,18-tetraco + H2O => (6Z,9Z,12Z,15Z,18Z)-TPA + cholesterol + H+ | lysosome | 3.1.1.13 | CEL or LIPA | -
HMR_3575 | cholesterol-ester-6,9,12,15-octa + H2O => cholesterol + H+ + stearidonic acid | lysosome | 3.1.1.13 | CEL or LIPA | -
HMR_3557 | cholesterol-ester-6,9-octa + H2O => (6Z,9Z)-octadecadienoic acid + cholesterol + H+ | lysosome | 3.1.1.13 | CEL or LIPA | -
HMR_3578 | cholesterol-ester-7,10,13,16,19-docosa + H2O => cholesterol + DPA + H+ | lysosome | 3.1.1.13 | CEL or LIPA | -
HMR_3590 | cholesterol-ester-7,10,13,16-docosa + H2O => adrenic acid + cholesterol + H+ | lysosome | 3.1.1.13 | CEL or LIPA | -
HMR_3546 | cholesterol-ester-7-hexa + H2O => 7-palmitoleic acid + cholesterol + H+ | lysosome | 3.1.1.13 | CEL or LIPA | -
HMR_3556 | cholesterol-ester-7-octade + H2O => (7Z)-octadecenoic acid + cholesterol + H+ | lysosome | 3.1.1.13 | CEL or LIPA | -
HMR_3542 | cholesterol-ester-7-tetrade + H2O => (7Z)-tetradecenoic acid + cholesterol + H+ | lysosome | 3.1.1.13 | CEL or LIPA | -
HMR_3576 | cholesterol-ester-8,11,14,17-eico + H2O => cholesterol + H+ + omega-3-arachidonic acid | lysosome | 3.1.1.13 | CEL or LIPA | -
HMR_3563 | cholesterol-ester-8,11-eico + H2O => 8,11-eicosadienoic acid + cholesterol + H+ | lysosome | 3.1.1.13 | CEL or LIPA | -
HMR_3579 | cholesterol-ester-9,12,15,18,21-tetra + H2O => (9Z,12Z,15Z,18Z,21Z)-TPA + cholesterol + H+ | lysosome | 3.1.1.13 | CEL or LIPA | -
HMR_3591 | cholesterol-ester-9,12,15,18-tetraco + H2O => (9Z,12Z,15Z,18Z)-TTA + cholesterol + H+ | lysosome | 3.1.1.13 | CEL or LIPA | -
HMR_3562 | cholesterol-ester-9-eicose + H2O => 9-eicosenoic acid + cholesterol + H+ | lysosome | 3.1.1.13 | CEL or LIPA | -
HMR_3550 | cholesterol-ester-9-heptade + H2O => 9-heptadecylenic acid + cholesterol + H+ | lysosome | 3.1.1.13 | CEL or LIPA | -
HMR_3555 | cholesterol-ester-9-octa + H2O => cholesterol + elaidate + H+ | lysosome | 3.1.1.13 | CEL or LIPA | -
HMR_3541 | cholesterol-ester-9-tetrade + H2O => (9E)-tetradecenoic acid + cholesterol + H+ | lysosome | 3.1.1.13 | CEL or LIPA | -
HMR_3589 | cholesterol-ester-arach + H2O => arachidonate + cholesterol + H+ | lysosome | 3.1.1.13 | CEL or LIPA | 11230747, 8112342
HMR_3554 | cholesterol-ester-cis-vac + H2O => cholesterol + cis-vaccenic acid + H+ | lysosome | 3.1.1.13 | CEL or LIPA | -
HMR_3588 | cholesterol-ester-dihomo-gamma + H2O => cholesterol + dihomo-gamma-linolenate + H+ | lysosome | 3.1.1.13 | CEL or LIPA | -
HMR_3566 | cholesterol-ester-docosa + H2O => behenic acid + cholesterol + H+ | lysosome | 3.1.1.13 | CEL or LIPA | -
HMR_3559 | cholesterol-ester-eico + H2O => cholesterol + eicosanoate + H+ | lysosome | 3.1.1.13 | CEL or LIPA | -
HMR_3587 | cholesterol-ester-gamma-lin + H2O => cholesterol + gamma-linolenate + H+ | lysosome | 3.1.1.13 | CEL or LIPA | -
HMR_3565 | cholesterol-ester-heneico + H2O => cholesterol + H+ + henicosanoic acid | lysosome | 3.1.1.13 | CEL or LIPA | -
HMR_3548 | cholesterol-ester-hepta + H2O => cholesterol + H+ + margaric acid | lysosome | 3.1.1.13 | CEL or LIPA | -
HMR_3572 | cholesterol-ester-hexacosa + H2O => cerotic acid + cholesterol + H+ | lysosome | 3.1.1.13 | CEL or LIPA | -
HMR_3573 | cholesterol-ester-hexecose + H2O => cholesterol + H+ + ximenic acid | lysosome | 3.1.1.13 | CEL or LIPA | -
HMR_3538 | cholesterol-ester-laur + H2O => cholesterol + H+ + lauric acid | lysosome | 3.1.1.13 | CEL or LIPA | -
HMR_3586 | cholesterol-ester-lin + H2O => cholesterol + H+ + linoleate | lysosome | 3.1.1.13 | CEL or LIPA | 11230747, 8112342
HMR_3574 | cholesterol-ester-linolen + H2O => cholesterol + H+ + linolenate | lysosome | 3.1.1.13 | CEL or LIPA | -
HMR_3540 | cholesterol-ester-myrist + H2O => cholesterol + H+ + myristic acid | lysosome | 3.1.1.13 | CEL or LIPA | -
HMR_3622 | cholesterol-ester plasma pool <=> 0.0001 cholesterol-ester-10,13,16,19-docosa + 0.0001 cholesterol-ester-10,13,16-docosa + 0.0001 cholesterol-ester-10-hepta + 0.0001 cholesterol-ester-11,14,17-eico + 0.0001 cholesterol-ester-11,14-eicosa + 0.0001 cholesterol-ester-11-docose + 0.0001 cholesterol-ester-11-eico + 0.0001 cholesterol-ester-12,15,18,21-tetracosa + 0.0001 cholesterol-ester-13,16,19-doco + 0.0001 cholesterol-ester-13,16-docosa + 0.0001 cholesterol-ester-13-docose + 0.0001 cholesterol-ester-13-eicose + 0.0001 cholesterol-ester-13-octade + 0.0001 cholesterol-ester-15-tetra + 0.0041 cholesterol-ester-4,7,10,13,16,19-doco + 0.0001 cholesterol-ester-4,7,10,13,16-docosa + 0.0071 cholesterol-ester-5,8,11,14,17-eico + 0.0001 cholesterol-ester-5,8,11-eico + 0.0001 cholesterol-ester-5-tetra + 0.0001 cholesterol-ester-6,9,12,15,18,21-tetra + 0.0001 cholesterol-ester-6,9,12,15,18-tetraco + 0.0001 cholesterol-ester-6,9,12,15-octa + 0.0001 cholesterol-ester-6,9-octa + 0.0001 cholesterol-ester-7,10,13,16,19-docosa + 0.0001 cholesterol-ester-7,10,13,16-docosa + 0.0406 cholesterol-ester-7-hexa + 0.0001 cholesterol-ester-7-octade + 0.0001 cholesterol-ester-7-tetrade + 0.0001 cholesterol-ester-8,11,14,17-eico + 0.0001 cholesterol-ester-8,11-eico + 0.0001 cholesterol-ester-9,12,15,18,21-tetra + 0.0001 cholesterol-ester-9,12,15,18-tetraco + 0.0001 cholesterol-ester-9-eicose + 0.0001 cholesterol-ester-9-heptade + 0.0001 cholesterol-ester-9-octa + 0.0001 cholesterol-ester-9-tetrade + 0.0518 cholesterol-ester-arach + 0.0001 cholesterol-ester-cis-vac + 0.005 cholesterol-ester-dihomo-gamma + 0.0001 cholesterol-ester-docosa + 0.0001 cholesterol-ester-eico + 0.0001 cholesterol-ester-gamma-lin + 0.0001 cholesterol-ester-heneico + 0.0001 cholesterol-ester-hepta + 0.0001 cholesterol-ester-hexacosa + 0.0001 cholesterol-ester-hexecose + 0.0001 cholesterol-ester-laur + 0.5254 cholesterol-ester-lin + 0.0061 cholesterol-ester-linolen + 0.0081 cholesterol-ester-myrist + 0.0001 cholesterol-ester-nanode + 0.1958 cholesterol-ester-ol + 0.138 cholesterol-ester-palm + 0.0001 cholesterol-ester-palmn + 0.0001 cholesterol-ester-penta + 0.0132 cholesterol-ester-stea + 0.0001 cholesterol-ester-tetraco + 0.0001 cholesterol-ester-trico + 0.0001 cholesterol-ester-tridec | endoplasmic reticulum | - | - | -
HMR_3730 | cholesterol-ester-10,13,16,19-docosa + H2O => 10,13,16,19-docosatetraenoic acid + cholesterol + H+ | endoplasmic reticulum | 3.1.1.13 | CEL or LIPA | -
HMR_3625: Acyl Coenzyme A:Cholesterol O-Acyltransferase | cholesterol + lauroyl-CoA => cholesterol-ester-laur + CoA | endoplasmic reticulum | 2.3.1.26 | SOAT1 or SOAT2 | -
HMR_3684: Steryl-Ester Acylhydrolase | cholesterol-ester-laur + H2O => cholesterol + H+ + lauric acid | endoplasmic reticulum | 3.1.1.13 | CEL or LIPA | -
HMR_3626: Acyl Coenzyme A:Cholesterol O-Acyltransferase | cholesterol + tridecanoyl-CoA => cholesterol-ester-tridec + CoA | endoplasmic reticulum | 2.3.1.26 | SOAT1 or SOAT2 | -
HMR_3685: Steryl-Ester Acylhydrolase | cholesterol-ester-tridec + H2O => cholesterol + H+ + tridecylic acid | endoplasmic reticulum | 3.1.1.13 | CEL or LIPA | -
HMR_3627: Acyl Coenzyme A:Cholesterol O-Acyltransferase | cholesterol + myristoyl-CoA => cholesterol-ester-myrist + CoA | endoplasmic reticulum | 2.3.1.26 | SOAT1 or SOAT2 | -
HMR_3686: Steryl-Ester Acylhydrolase | cholesterol-ester-myrist + H2O => cholesterol + H+ + myristic acid | endoplasmic reticulum | 3.1.1.13 | CEL or LIPA | -
HMR_3628: Acyl Coenzyme A:Cholesterol O-Acyltransferase | (9E)-tetradecenoyl-CoA + cholesterol => cholesterol-ester-9-tetrade + CoA | endoplasmic reticulum | 2.3.1.26 | SOAT1 or SOAT2 | -
HMR_3687: Steryl-Ester Acylhydrolase | cholesterol-ester-9-tetrade + H2O => (9E)-tetradecenoic acid + cholesterol + H+ | endoplasmic reticulum | 3.1.1.13 | CEL or LIPA | -
HMR_3629: Acyl Coenzyme A:Cholesterol O-Acyltransferase | (7Z)-tetradecenoyl-CoA + cholesterol => cholesterol-ester-7-tetrade + CoA | endoplasmic reticulum | 2.3.1.26 | SOAT1 or SOAT2 | -
HMR_3688: Steryl-Ester Acylhydrolase | cholesterol-ester-7-tetrade + H2O => (7Z)-tetradecenoic acid + cholesterol + H+ | endoplasmic reticulum | 3.1.1.13 | CEL or LIPA | -
HMR_3630: Acyl Coenzyme A:Cholesterol O-Acyltransferase | 5-tetradecenoyl-CoA + cholesterol => cholesterol-ester-5-tetra + CoA | endoplasmic reticulum | 2.3.1.26 | SOAT1 or SOAT2 | -
HMR_3689: Steryl-Ester Acylhydrolase | cholesterol-ester-5-tetra + H2O => cholesterol + H+ + physeteric acid | endoplasmic reticulum | 3.1.1.13 | CEL or LIPA | -
HMR_3631: Acyl Coenzyme A:Cholesterol O-Acyltransferase | cholesterol + pentadecanoyl-CoA => cholesterol-ester-penta + CoA | endoplasmic reticulum | 2.3.1.26 | SOAT1 or SOAT2 | -
HMR_3690: Steryl-Ester Acylhydrolase | cholesterol-ester-penta + H2O => cholesterol + H+ + pentadecylic acid | endoplasmic reticulum | 3.1.1.13 | CEL or LIPA | -
HMR_3632 | cholesterol + palmitoyl-CoA => cholesterol-ester-palm + CoA | endoplasmic reticulum | 2.3.1.26 | SOAT1 or SOAT2 | 2760547, 7822296, 9242919
HMR_3691 | cholesterol-ester-palm + H2O => cholesterol + H+ + palmitate | endoplasmic reticulum | 3.1.1.13 | CEL or LIPA | 11230747, 8112342
HMR_3633: Acyl Coenzyme A:Cholesterol O-Acyltransferase | 7-hexadecenoyl-CoA + cholesterol => cholesterol-ester-7-hexa + CoA | endoplasmic reticulum | 2.3.1.26 | SOAT1 or SOAT2 | -
HMR_3692: Steryl-Ester Acylhydrolase | cholesterol-ester-7-hexa + H2O => 7-palmitoleic acid + cholesterol + H+ | endoplasmic reticulum | 3.1.1.13 | CEL or LIPA | -
HMR_3634 | cholesterol + palmitoleoyl-CoA => cholesterol-ester-palmn + CoA | endoplasmic reticulum | 2.3.1.26 | SOAT1 or SOAT2 | 2760547, 7822296, 9242919
HMR_3693 | cholesterol-ester-palmn + H2O => cholesterol + H+ + palmitolate | endoplasmic reticulum | 3.1.1.13 | CEL or LIPA | 11230747, 8112342
HMR_3635: Acyl Coenzyme A:Cholesterol O-Acyltransferase | cholesterol + heptadecanoyl-CoA => cholesterol-ester-hepta + CoA | endoplasmic reticulum | 2.3.1.26 | SOAT1 or SOAT2 | -
HMR_3694: Steryl-Ester Acylhydrolase | cholesterol-ester-hepta + H2O => cholesterol + H+ + margaric acid | endoplasmic reticulum | 3.1.1.13 | CEL or LIPA | -
HMR_3636: Acyl Coenzyme A:Cholesterol O-Acyltransferase | (10Z)-heptadecenoyl-CoA + cholesterol => cholesterol-ester-10-hepta + CoA | endoplasmic reticulum | 2.3.1.26 | SOAT1 or SOAT2 | -
HMR_3695: Steryl-Ester Acylhydrolase | cholesterol-ester-10-hepta + H2O => (10Z)-heptadecenoic acid + cholesterol + H+ | endoplasmic reticulum | 3.1.1.13 | CEL or LIPA | -
HMR_3637: Acyl Coenzyme A:Cholesterol O-Acyltransferase | 9-heptadecenoyl-CoA + cholesterol => cholesterol-ester-9-heptade + CoA | endoplasmic reticulum | 2.3.1.26 | SOAT1 or SOAT2 | -
HMR_3696: Steryl-Ester Acylhydrolase | cholesterol-ester-9-heptade + H2O => 9-heptadecylenic acid + cholesterol + H+ | endoplasmic reticulum | 3.1.1.13 | CEL or LIPA | -
HMR_3638 | cholesterol + stearoyl-CoA => cholesterol-ester-stea + CoA | endoplasmic reticulum | 2.3.1.26 | SOAT1 or SOAT2 | 2760547, 7822296, 9242919
HMR_3697 | cholesterol-ester-stea + H2O => cholesterol + H+ + stearate | endoplasmic reticulum | 3.1.1.13 | CEL or LIPA | 11230747, 8112342
HMR_3639: Acyl Coenzyme A:Cholesterol O-Acyltransferase | (13Z)-octadecenoyl-CoA + cholesterol => cholesterol-ester-13-octade + CoA | endoplasmic reticulum | 2.3.1.26 | SOAT1 or SOAT2 | -
HMR_3698: Steryl-Ester Acylhydrolase | cholesterol-ester-13-octade + H2O => (13Z)-octadecenoic acid + cholesterol + H+ | endoplasmic reticulum | 3.1.1.13 | CEL or LIPA | -
HMR_3640: Acyl Coenzyme A:Cholesterol O-Acyltransferase | cholesterol + cis-vaccenoyl-CoA => cholesterol-ester-cis-vac + CoA | endoplasmic reticulum | 2.3.1.26 | SOAT1 or SOAT2 | -
HMR_3699: Steryl-Ester Acylhydrolase | cholesterol-ester-cis-vac + H2O => cholesterol + cis-vaccenic acid + H+ | endoplasmic reticulum | 3.1.1.13 | CEL or LIPA | -
HMR_3641 | cholesterol + oleoyl-CoA => cholesterol-ester-ol + CoA | endoplasmic reticulum | 2.3.1.26 | SOAT1 or SOAT2 | 2760547, 7822296, 9242919
HMR_3700 | cholesterol-ester-ol + H2O => cholesterol + H+ + oleate | endoplasmic reticulum | 3.1.1.13 | CEL or LIPA | 11230747, 8112342
HMR_3642: Acyl Coenzyme A:Cholesterol O-Acyltransferase | (9E)-octadecenoyl-CoA + cholesterol => cholesterol-ester-9-octa + CoA | endoplasmic reticulum | 2.3.1.26 | SOAT1 or SOAT2 | -
HMR_3701: Steryl-Ester Acylhydrolase | cholesterol-ester-9-octa + H2O => cholesterol + elaidate + H+ | endoplasmic reticulum | 3.1.1.13 | CEL or LIPA | -
HMR_3643 | (7Z)-octadecenoyl-CoA + cholesterol => cholesterol-ester-7-octade + CoA | endoplasmic reticulum | 2.3.1.26 | SOAT1 or SOAT2 | -
HMR_3702 | cholesterol-ester-7-octade + H2O => (7Z)-octadecenoic acid + cholesterol + H+ | endoplasmic reticulum | 3.1.1.13 | CEL or LIPA | -
HMR_3644: Acyl Coenzyme A:Cholesterol O-Acyltransferase | (6Z,9Z)-octadecadienoyl-CoA + cholesterol => cholesterol-ester-6,9-octa + CoA | endoplasmic reticulum | 2.3.1.26 | SOAT1 or SOAT2 | -
HMR_3703: Steryl-Ester Acylhydrolase | cholesterol-ester-6,9-octa + H2O => (6Z,9Z)-octadecadienoic acid + cholesterol + H+ | endoplasmic reticulum | 3.1.1.13 | CEL or LIPA | -
HMR_3645: Acyl Coenzyme A:Cholesterol O-Acyltransferase | cholesterol + nonadecanoyl-CoA => cholesterol-ester-nanode + CoA | endoplasmic reticulum | 2.3.1.26 | SOAT1 or SOAT2 | -
HMR_3704: Steryl-Ester Acylhydrolase | cholesterol-ester-nanode + H2O => cholesterol + H+ + nonadecylic acid | endoplasmic reticulum | 3.1.1.13 | CEL or LIPA | -
HMR_3646: Acyl Coenzyme A:Cholesterol O-Acyltransferase | cholesterol + eicosanoyl-CoA => cholesterol-ester-eico + CoA | endoplasmic reticulum | 2.3.1.26 | SOAT1 or SOAT2 | -
HMR_3705: Steryl-Ester Acylhydrolase | cholesterol-ester-eico + H2O => cholesterol + eicosanoate + H+ | endoplasmic reticulum | 3.1.1.13 | CEL or LIPA | -
HMR_3647: Acyl Coenzyme A:Cholesterol O-Acyltransferase | (13Z)-eicosenoyl-CoA + cholesterol => cholesterol-ester-13-eicose + CoA | endoplasmic reticulum | 2.3.1.26 | SOAT1 or SOAT2 | -
HMR_3706: Steryl-Ester Acylhydrolase | cholesterol-ester-13-eicose + H2O => (13Z)-eicosenoic acid + cholesterol + H+ | endoplasmic reticulum | 3.1.1.13 | CEL or LIPA | -
HMR_3648: Acyl Coenzyme A:Cholesterol O-Acyltransferase | (11Z)-eicosenoyl-CoA + cholesterol => cholesterol-ester-11-eico + CoA | endoplasmic reticulum | 2.3.1.26 | SOAT1 or SOAT2 | -
HMR_3707: Steryl-Ester Acylhydrolase | cholesterol-ester-11-eico + H2O => cholesterol + cis-gondoic acid + H+ | endoplasmic reticulum | 3.1.1.13 | CEL or LIPA | -
HMR_3649: Acyl Coenzyme A:Cholesterol O-Acyltransferase | 9-eicosenoyl-CoA + cholesterol => cholesterol-ester-9-eicose + CoA | endoplasmic reticulum | 2.3.1.26 | SOAT1 or SOAT2 | -
HMR_3708: Steryl-Ester Acylhydrolase | cholesterol-ester-9-eicose + H2O => 9-eicosenoic acid + cholesterol + H+ | endoplasmic reticulum | 3.1.1.13 | CEL or LIPA | -
HMR_3650: Acyl Coenzyme A:Cholesterol O-Acyltransferase | (8Z,11Z)-eicosadienoyl-CoA + cholesterol => cholesterol-ester-8,11-eico + CoA | endoplasmic reticulum | 2.3.1.26 | SOAT1 or SOAT2 | -
HMR_3709: Steryl-Ester Acylhydrolase | cholesterol-ester-8,11-eico + H2O => 8,11-eicosadienoic acid + cholesterol + H+ | endoplasmic reticulum | 3.1.1.13 | CEL or LIPA | -
HMR_3651: Acyl Coenzyme A:Cholesterol O-Acyltransferase | (5Z,8Z,11Z)-eicosatrienoyl-CoA + cholesterol => cholesterol-ester-5,8,11-eico + CoA | endoplasmic reticulum | 2.3.1.26 | SOAT1 or SOAT2 | -
HMR_3710: Steryl-Ester Acylhydrolase | cholesterol-ester-5,8,11-eico + H2O => cholesterol + H+ + mead acid | endoplasmic reticulum | 3.1.1.13 | CEL or LIPA | -
HMR_3652: Acyl Coenzyme A:Cholesterol O-Acyltransferase | cholesterol + heneicosanoyl-CoA => cholesterol-ester-heneico + CoA | endoplasmic reticulum | 2.3.1.26 | SOAT1 or SOAT2 | -
HMR_3711: Steryl-Ester Acylhydrolase | cholesterol-ester-heneico + H2O => cholesterol + H+ + henicosanoic acid | endoplasmic reticulum | 3.1.1.13 | CEL or LIPA | -
HMR_3653: Acyl Coenzyme A:Cholesterol O-Acyltransferase | cholesterol + docosanoyl-CoA => cholesterol-ester-docosa + CoA | endoplasmic reticulum | 2.3.1.26 | SOAT1 or SOAT2 | -
HMR_3712: Steryl-Ester Acylhydrolase | cholesterol-ester-docosa + H2O => behenic acid + cholesterol + H+ | endoplasmic reticulum | 3.1.1.13 | CEL or LIPA | -
HMR_3654: Acyl Coenzyme A:Cholesterol O-Acyltransferase | (13Z)-docosenoyl-CoA + cholesterol => cholesterol-ester-13-docose + CoA | endoplasmic reticulum | 2.3.1.26 | SOAT1 or SOAT2 | -
HMR_3713: Steryl-Ester Acylhydrolase | cholesterol-ester-13-docose + H2O => cholesterol + cis-erucic acid + H+ | endoplasmic reticulum | 3.1.1.13 | CEL or LIPA | -
HMR_3655: Acyl Coenzyme A:Cholesterol O-Acyltransferase | (11Z)-docosenoyl-CoA + cholesterol => cholesterol-ester-11-docose + CoA | endoplasmic reticulum | 2.3.1.26 | SOAT1 or SOAT2 | -
HMR_3714: Steryl-Ester Acylhydrolase | cholesterol-ester-11-docose + H2O => cholesterol + cis-cetoleic acid + H+ | endoplasmic reticulum | 3.1.1.13 | CEL or LIPA | -
HMR_3656: Acyl Coenzyme A:Cholesterol O-Acyltransferase | cholesterol + tricosanoyl-CoA => cholesterol-ester-trico + CoA | endoplasmic reticulum | 2.3.1.26 | SOAT1 or SOAT2 | -
HMR_3715: Steryl-Ester Acylhydrolase | cholesterol-ester-trico + H2O => cholesterol + H+ + tricosanoic acid | endoplasmic reticulum | 3.1.1.13 | CEL or LIPA | -
HMR_3657: Acyl Coenzyme A:Cholesterol O-Acyltransferase | cholesterol + tetracosanoyl-CoA => cholesterol-ester-tetraco + CoA | endoplasmic reticulum | 2.3.1.26 | SOAT1 or SOAT2 | -
HMR_3716: Steryl-Ester Acylhydrolase | cholesterol-ester-tetraco + H2O => cholesterol + H+ + lignocerate | endoplasmic reticulum | 3.1.1.13 | CEL or LIPA | -
HMR_3658: Acyl Coenzyme A:Cholesterol O-Acyltransferase | (15Z)-tetracosenoyl-CoA + cholesterol => cholesterol-ester-15-tetra + CoA | endoplasmic reticulum | 2.3.1.26 | SOAT1 or SOAT2 | -
HMR_3717: Steryl-Ester Acylhydrolase | cholesterol-ester-15-tetra + H2O => cholesterol + H+ + nervonic acid | endoplasmic reticulum | 3.1.1.13 | CEL or LIPA | -
HMR_3659: Acyl Coenzyme A:Cholesterol O-Acyltransferase | cholesterol + hexacosanoyl-CoA => cholesterol-ester-hexacosa + CoA | endoplasmic reticulum | 2.3.1.26 | SOAT1 or SOAT2 | -
HMR_3718: Steryl-Ester Acylhydrolase | cholesterol-ester-hexacosa + H2O => cerotic acid + cholesterol + H+ | endoplasmic reticulum | 3.1.1.13 | CEL or LIPA | -
HMR_3660: Acyl Coenzyme A:Cholesterol O-Acyltransferase | cholesterol + hexacosenoyl-CoA => cholesterol-ester-hexecose + CoA | endoplasmic reticulum | 2.3.1.26 | SOAT1 or SOAT2 | -
HMR_3719: Steryl-Ester Acylhydrolase | cholesterol-ester-hexecose + H2O => cholesterol + H+ + ximenic acid | endoplasmic reticulum | 3.1.1.13 | CEL or LIPA | -
HMR_3661 | cholesterol + linolenoyl-CoA => cholesterol-ester-linolen + CoA | endoplasmic reticulum | 2.3.1.26 | SOAT1 or SOAT2 | 2760547, 7822296, 9242919
HMR_3720 | cholesterol-ester-linolen + H2O => cholesterol + H+ + linolenate | endoplasmic reticulum | 3.1.1.13 | CEL or LIPA | 11230747, 8112342
HMR_3662: Acyl Coenzyme A:Cholesterol O-Acyltransferase | (6Z,9Z,12Z,15Z)-octadecatetraenoyl-CoA + cholesterol => cholesterol-ester-6,9,12,15-octa + CoA | endoplasmic reticulum | 2.3.1.26 | SOAT1 or SOAT2 | -
HMR_3721: Steryl-Ester Acylhydrolase | cholesterol-ester-6,9,12,15-octa + H2O => cholesterol + H+ + stearidonic acid | endoplasmic reticulum | 3.1.1.13 | CEL or LIPA | -
HMR_3663: Acyl Coenzyme A:Cholesterol O-Acyltransferase | (8Z,11Z,14Z,17Z)-eicosatetraenoyl-CoA + cholesterol => cholesterol-ester-8,11,14,17-eico + CoA | endoplasmic reticulum | 2.3.1.26 | SOAT1 or SOAT2 | -
HMR_3722: Steryl-Ester Acylhydrolase | cholesterol-ester-8,11,14,17-eico + H2O => cholesterol + H+ + omega-3-arachidonic acid | endoplasmic reticulum | 3.1.1.13 | CEL or LIPA | -
HMR_3664: Acyl Coenzyme A:Cholesterol O-Acyltransferase | (5Z,8Z,11Z,14Z,17Z)-eicosapentaenoyl-CoA + cholesterol => cholesterol-ester-5,8,11,14,17-eico + CoA | endoplasmic reticulum | 2.3.1.26 | SOAT1 or SOAT2 | -
HMR_3723: Steryl-Ester Acylhydrolase | cholesterol-ester-5,8,11,14,17-eico + H2O => cholesterol + EPA + H+ | endoplasmic reticulum | 3.1.1.13 | CEL or LIPA | -
HMR_3665: Acyl Coenzyme A:Cholesterol O-Acyltransferase | (7Z,10Z,13Z,16Z,19Z)-docosapentaenoyl-CoA + cholesterol => cholesterol-ester-7,10,13,16,19-docosa + CoA | endoplasmic reticulum | 2.3.1.26 | SOAT1 or SOAT2 | -
HMR_3724: Steryl-Ester Acylhydrolase | cholesterol-ester-7,10,13,16,19-docosa + H2O => cholesterol + DPA + H+ | endoplasmic reticulum | 3.1.1.13 | CEL or LIPA | -
HMR_3666: Acyl Coenzyme A:Cholesterol O-Acyltransferase | (9Z,12Z,15Z,18Z,21Z)-tetracosapentaenoyl-CoA + cholesterol => cholesterol-ester-9,12,15,18,21-tetra + CoA | endoplasmic reticulum | 2.3.1.26 | SOAT1 or SOAT2 | -
HMR_3725: Steryl-Ester Acylhydrolase | cholesterol-ester-9,12,15,18,21-tetra + H2O => (9Z,12Z,15Z,18Z,21Z)-TPA + cholesterol + H+ | endoplasmic reticulum | 3.1.1.13 | CEL or LIPA | -
HMR_3667: Acyl Coenzyme A:Cholesterol O-Acyltransferase | (6Z,9Z,12Z,15Z,18Z,21Z)-tetracosahexaenoyl-CoA + cholesterol => cholesterol-ester-6,9,12,15,18,21-tetra + CoA | endoplasmic reticulum | 2.3.1.26 | SOAT1 or SOAT2 | -
HMR_3726: Steryl-Ester Acylhydrolase | cholesterol-ester-6,9,12,15,18,21-tetra + H2O => (6Z,9Z,12Z,15Z,18Z,21Z)-THA + cholesterol + H+ | endoplasmic reticulum | 3.1.1.13 | CEL or LIPA | -
HMR_3668: Acyl Coenzyme A:Cholesterol O-Acyltransferase | (4Z,7Z,10Z,13Z,16Z,19Z)-docosahexaenoyl-CoA + cholesterol => cholesterol-ester-4,7,10,13,16,19-doco + CoA | endoplasmic reticulum | 2.3.1.26 | SOAT1 or SOAT2 | -
HMR_3727: Steryl-Ester Acylhydrolase | cholesterol-ester-4,7,10,13,16,19-doco + H2O => cholesterol + DHA + H+ | endoplasmic reticulum | 3.1.1.13 | CEL or LIPA | -
HMR_3669: Acyl Coenzyme A:Cholesterol O-Acyltransferase | (11Z,14Z,17Z)-eicosatrienoyl-CoA + cholesterol => cholesterol-ester-11,14,17-eico + CoA | endoplasmic reticulum | 2.3.1.26 | SOAT1 or SOAT2 | -
HMR_3728: Steryl-Ester Acylhydrolase | cholesterol-ester-11,14,17-eico + H2O => (11Z,14Z,17Z)-eicosatrienoic acid + cholesterol + H+ | endoplasmic reticulum | 3.1.1.13 | CEL or LIPA | -
HMR_3670: Acyl Coenzyme A:Cholesterol O-Acyltransferase | 13,16,19-docosatrienoyl-CoA + cholesterol => cholesterol-ester-13,16,19-doco + CoA | endoplasmic reticulum | 2.3.1.26 | SOAT1 or SOAT2 | -
HMR_3729: Steryl-Ester Acylhydrolase | cholesterol-ester-13,16,19-doco + H2O => 13,16,19-docosatrienoic acid + cholesterol + H+ | endoplasmic reticulum | 3.1.1.13 | CEL or LIPA | -
HMR_3671 | 10,13,16,19-docosatetraenoyl-CoA + cholesterol => cholesterol-ester-10,13,16,19-docosa + CoA | endoplasmic reticulum | 2.3.1.26 | SOAT1 or SOAT2 | -
HMR_3672 | 12,15,18,21-tetracosatetraenoyl-CoA + cholesterol => cholesterol-ester-12,15,18,21-tetracosa + CoA | endoplasmic reticulum | 2.3.1.26 | SOAT1 or SOAT2 | -
HMR_3731 | cholesterol-ester-12,15,18,21-tetracosa + H2O => 12,15,18,21-tetracosatetraenoic acid + cholesterol + H+ | endoplasmic reticulum | 3.1.1.13 | CEL or LIPA | -
HMR_3673 | cholesterol + linoleoyl-CoA => cholesterol-ester-lin + CoA | endoplasmic reticulum | 2.3.1.26 | SOAT1 or SOAT2 | 2760547, 7822296, 9242919
HMR_3732 | cholesterol-ester-lin + H2O => cholesterol + H+ + linoleate | endoplasmic reticulum | 3.1.1.13 | CEL or LIPA | 11230747, 8112342
HMR_3674 | cholesterol + gamma-linolenoyl-CoA => cholesterol-ester-gamma-lin + CoA | endoplasmic reticulum | 2.3.1.26 | SOAT1 or SOAT2 | 2760547, 7822296, 9242919
HMR_3733 | cholesterol-ester-gamma-lin + H2O => cholesterol + gamma-linolenate + H+ | endoplasmic reticulum | 3.1.1.13 | CEL or LIPA | 11230747, 8112342
HMR_3675: Acyl Coenzyme A:Cholesterol O-Acyltransferase | cholesterol + dihomo-gamma-linolenoyl-CoA => cholesterol-ester-dihomo-gamma + CoA | endoplasmic reticulum | 2.3.1.26 | SOAT1 or SOAT2 | -
HMR_3734: Steryl-Ester Acylhydrolase | cholesterol-ester-dihomo-gamma + H2O => cholesterol + dihomo-gamma-linolenate + H+ | endoplasmic reticulum | 3.1.1.13 | CEL or LIPA | -
HMR_3676 | arachidonyl-CoA + cholesterol => cholesterol-ester-arach + CoA | endoplasmic reticulum | 2.3.1.26 | SOAT1 or SOAT2 | 2760547, 7822296, 9242919
HMR_3735 | cholesterol-ester-arach + H2O => arachidonate + cholesterol + H+ | endoplasmic reticulum | 3.1.1.13 | CEL or LIPA | 11230747, 8112342
HMR_3677: Acyl Coenzyme A:Cholesterol O-Acyltransferase | (7Z,10Z,13Z,16Z)-docosatetraenoyl-CoA + cholesterol => cholesterol-ester-7,10,13,16-docosa + CoA | endoplasmic reticulum | 2.3.1.26 | SOAT1 or SOAT2 | -
HMR_3736: Steryl-Ester Acylhydrolase | cholesterol-ester-7,10,13,16-docosa + H2O => adrenic acid + cholesterol + H+ | endoplasmic reticulum | 3.1.1.13 | CEL or LIPA | -
HMR_3678: Acyl Coenzyme A:Cholesterol O-Acyltransferase | (9Z,12Z,15Z,18Z)-tetracosatetraenoyl-CoA + cholesterol => cholesterol-ester-9,12,15,18-tetraco + CoA | endoplasmic reticulum | 2.3.1.26 | SOAT1 or SOAT2 | -
HMR_3737: Steryl-Ester Acylhydrolase | cholesterol-ester-9,12,15,18-tetraco + H2O => (9Z,12Z,15Z,18Z)-TTA + cholesterol + H+ | endoplasmic reticulum | 3.1.1.13 | CEL or LIPA | -
HMR_3679: Acyl Coenzyme A:Cholesterol O-Acyltransferase | (6Z,9Z,12Z,15Z,18Z)-tetracosapentaenoyl-CoA + cholesterol => cholesterol-ester-6,9,12,15,18-tetraco + CoA | endoplasmic reticulum | 2.3.1.26 | SOAT1 or SOAT2 | -
HMR_3738: Steryl-Ester Acylhydrolase | cholesterol-ester-6,9,12,15,18-tetraco + H2O => (6Z,9Z,12Z,15Z,18Z)-TPA + cholesterol + H+ | endoplasmic reticulum | 3.1.1.13 | CEL or LIPA | -
HMR_3680: Acyl Coenzyme A:Cholesterol O-Acyltransferase | (4Z,7Z,10Z,13Z,16Z)-docosapentaenoyl-CoA + cholesterol => cholesterol-ester-4,7,10,13,16-docosa + CoA | endoplasmic reticulum | 2.3.1.26 | SOAT1 or SOAT2 | -
HMR_3739: Steryl-Ester Acylhydrolase | cholesterol-ester-4,7,10,13,16-docosa + H2O => (4Z,7Z,10Z,13Z,16Z)-DPA + cholesterol + H+ | endoplasmic reticulum | 3.1.1.13 | CEL or LIPA | -
HMR_3681: Acyl Coenzyme A:Cholesterol O-Acyltransferase | (11Z,14Z)-eicosadienoyl-CoA + cholesterol => cholesterol-ester-11,14-eicosa + CoA | endoplasmic reticulum | 2.3.1.26 | SOAT1 or SOAT2 | -
HMR_3740: Steryl-Ester Acylhydrolase | cholesterol-ester-11,14-eicosa + H2O => (11Z,14Z)-eicosadienoic acid + cholesterol + H+ | endoplasmic reticulum | 3.1.1.13 | CEL or LIPA | -
HMR_3682: Acyl Coenzyme A:Cholesterol O-Acyltransferase | (13Z,16Z)-docosadienoyl-CoA + cholesterol => cholesterol-ester-13,16-docosa + CoA | endoplasmic reticulum | 2.3.1.26 | SOAT1 or SOAT2 | -
HMR_3741: Steryl-Ester Acylhydrolase | cholesterol-ester-13,16-docosa + H2O => (13Z,16Z)-docosadienoic acid + cholesterol + H+ | endoplasmic reticulum | 3.1.1.13 | CEL or LIPA | -
HMR_3683 | 10,13,16-docosatrienoyl-CoA + cholesterol => cholesterol-ester-10,13,16-docosa + CoA | endoplasmic reticulum | 2.3.1.26 | SOAT1 or SOAT2 | -
HMR_3742 | cholesterol-ester-10,13,16-docosa + H2O => 10,13,16-docosatriynoic acid + cholesterol + H+ | endoplasmic reticulum | 3.1.1.13 | CEL or LIPA | -
HMR_3539 | cholesterol-ester-tridec + H2O => cholesterol + H+ + tridecylic acid | lysosome | 3.1.1.13 | CEL or LIPA | -
HMR_3544 | cholesterol-ester-penta + H2O => cholesterol + H+ + pentadecylic acid | lysosome | 3.1.1.13 | CEL or LIPA | -
HMR_3545 | cholesterol-ester-palm + H2O => cholesterol + H+ + palmitate | lysosome | 3.1.1.13 | CEL or LIPA | 11230747, 8112342
HMR_3547 | cholesterol-ester-palmn + H2O => cholesterol + H+ + palmitolate | lysosome | 3.1.1.13 | CEL or LIPA | -
HMR_3551 | cholesterol-ester-stea + H2O => cholesterol + H+ + stearate | lysosome | 3.1.1.13 | CEL or LIPA | 11230747, 8112342
HMR_3552 | cholesterol-ester-ol + H2O => cholesterol + H+ + oleate | lysosome | 3.1.1.13 | CEL or LIPA | 11230747, 8112342
HMR_3558 | cholesterol-ester-nanode + H2O => cholesterol + H+ + nonadecylic acid | lysosome | 3.1.1.13 | CEL or LIPA | -
HMR_3569 | cholesterol-ester-trico + H2O => cholesterol + H+ + tricosanoic acid | lysosome | 3.1.1.13 | CEL or LIPA | -
HMR_3570 | cholesterol-ester-tetraco + H2O => cholesterol + H+ + lignocerate | lysosome | 3.1.1.13 | CEL or LIPA | -

Genes: CEL, LIPA, SOAT1, SOAT2